TRAES3BF182900010CFD_g targets (part 1 of 3)
Triticum aestivum, PlantRegMap

Genes with the motif in their promoter (2631):
Traes_2AL_F1D899FDB, EPlTAEG00000001844, Traes_6AL_59DB0218A, Traes_5DL_9CD4F8FE4, Traes_7DL_8DB7678BC, Traes_2BL_6C5206B6D, Traes_2BS_C0F4037CE, EPlTAEG00000004470, Traes_6AL_A9CF22002, EPlTAEG00000003218, Traes_6AL_B906C6F9A, Traes_2BL_187B00903, EPlTAEG00000005988, EPlTAEG00000006289, Traes_2BS_123DDF962, Traes_1AL_F5534777D, Traes_7AS_B63D7BB2A, Traes_3AS_015B900E4, Traes_2BL_C313CAB22, Traes_2BS_39577DCE5, Traes_1AL_F64E07A92, Traes_4BL_40F2DC704, Traes_1AS_8A91EA75B1, Traes_1BS_64E9CC6E0, Traes_6BL_188D9C8B4,
Traes_2BL_5FD0F5883, Traes_7BS_04338CBA3, Traes_5BL_8F04303FE, Traes_7AS_BD7AA23B3, Traes_5DL_F8418DFFD, Traes_2AS_0F4EA930D, Traes_4BS_A772DDBD7, Traes_5DL_0D489F5CC, Traes_2AL_512336834, Traes_5AL_44F47A620, Traes_3AS_FB44FCCDA, Traes_3DS_5C82AE380, Traes_2AL_6EE01D4C2, EPlTAEG00000004074, Traes_2BL_4540BA60B, Traes_5BL_34FB1D39C, EPlTAEG00000003375, TRAES3BF024100130CFD_g, Traes_1AS_C13D5234F, Traes_6DS_8D82C81DB, Traes_5DL_F84BF5205, Traes_4AL_7A509D55E, TRAES3BF002600140CFD_g, Traes_2DS_7F043C04B, Traes_2DS_2B791849B,
Traes_1BL_78613CE28, Traes_1BL_3BD29FFFF, Traes_2AL_C3E7F1648, Traes_6BL_F5534777D, Traes_5BS_9E8C8FAB0, Traes_6DL_436C56DBB, TRAES3BF022400060CFD_g, Traes_4AL_CFEC9B74A, Traes_1BL_DB8D5ECC9, TRAES3BF026200170CFD_g, Traes_6BS_16D4B4B69, Traes_5BL_1A64812FC, Traes_3DL_73ACAB95C, TRAES3BF060200130CFD_g, Traes_1BS_1BCCE78E0, Traes_4AL_9D79BE8FB, Traes_1DL_C3C407FC1, EPlTAEG00000001873, Traes_5BL_C2D7E637F, EPlTAEG00000009301, Traes_4BS_087DBE7F9, Traes_5DL_8666CEFB9, TRAES3BF136000090CFD_g, Traes_6BL_65F472130, Traes_6AL_27E51A742,
Traes_7AS_EC75E7941, Traes_5BL_BE31542D6, EPlTAEG00000007851, Traes_3AS_8DB7678BC, Traes_2AL_6272936C5, EPlTAEG00000007089, Traes_2AL_3DEFEF691, Traes_5DS_27BF60D68, Traes_2BL_5E3756184, Traes_6DL_EAE6E3AC11, Traes_5BL_0AD832CC2, Traes_7DL_57AEB1E52, TRAES3BF110700020CFD_g, TRAES3BF033000060CFD_g, Traes_4DS_598A04600, Traes_5DL_7A53FE80E, Traes_1AS_9D56D5F6F, Traes_5AL_5C76B79F3, Traes_2AL_A38FEE372, Traes_7BL_70F07C889, Traes_5AL_0DB92CF1C, Traes_4BS_DE930BF2E, EPlTAEG00000009105, Traes_6DS_014CFA8CB, Traes_7BL_CA93D0FC1,
Traes_3AS_3970E1050, Traes_7BS_1AADA3F27, Traes_5DL_F66D7EF84, Traes_4BS_1751C4BBF, Traes_7DL_E39609586, EPlTAEG00000001029, Traes_3DL_B35EC6838, Traes_5DS_47F6A24D0, Traes_1BL_A33363CE9, TRAES3BF058100130CFD_g, Traes_4AL_E49650760, Traes_5BL_B8AB7C000, Traes_7DS_5DBF1BD6C, EPlTAEG00000006183, Traes_1BL_D24BED30B, Traes_3DS_5AF2A72B0, Traes_2AS_6970DA371, Traes_3AL_20BEEC0B6, Traes_5AL_A0F50CD71, Traes_2AL_EDC0D32DF, EPlTAEG00000001728, TRAES3BF137200010CFD_g, TRAES3BF097600020CFD_g, Traes_7BL_EDE0B195F, Traes_5DL_7ACECB300,
Traes_7DL_5D0DB792E, Traes_5DL_428364FFE, Traes_1BL_39AE9ED1C, Traes_6BS_89B173535, Traes_5AL_FADCCFF23, Traes_5BL_E17ABC728, EPlTAEG00000006394, Traes_4AL_F42D25A94, Traes_5AS_9E5FCDEC5, Traes_2AL_62914022B, Traes_3DL_7DB2979A9, EPlTAEG00000002508, Traes_4DL_ACB0AF2DA, Traes_4AL_0F0612B29, Traes_4AL_E784B2E35, Traes_4BL_8D705AD7D, Traes_2AS_92686E9DA, EPlTAEG00000006288, Traes_3DL_BB98B648F, Traes_4BS_6BEE72C38, Traes_7AL_E981255F4, Traes_2AL_3661130D61, Traes_1AL_734F4BCAF, Traes_5AL_AB5831D39, Traes_5BL_F258582BB,
TRAES3BF026900040CFD_g, Traes_7BL_EDF18EF3C, Traes_2DS_1BA7B8A2C, Traes_5DL_BFD22B015, Traes_6BL_3DA377D07, Traes_6AS_BE1BED843, Traes_1BL_F48FE0EDE, EPlTAEG00000003810, Traes_7BL_8DB7678BC, Traes_2DL_BA1B746DF, Traes_5DL_A1959AD3A, Traes_5DL_F89F21E65, EPlTAEG00000005500, TRAES3BF099600140CFD_g, Traes_5BL_37BCDC940, Traes_2AS_BB6B8AC48, TRAES3BF073300110CFD_g, Traes_5AS_30E76EB531, Traes_1BL_59141668C, Traes_7DS_308E38382, Traes_4BS_47D724CC1, Traes_6BL_60577DBAE, Traes_5BL_255FD7E3D, TRAES3BF060000090CFD_g, Traes_7AS_BD205FACF,
Traes_4BL_4147F47BA, TRAES3BF027700010CFD_g, Traes_2DS_B443712BC, Traes_1BL_F30FD30CB, Traes_7DL_C6E39F5ED, EPlTAEG00000002300, Traes_4BL_4C7A224DB, Traes_3AS_C500AB360, Traes_5DL_B5FB779B3, Traes_2BL_F9F0350F3, Traes_5DL_63DF8D609, Traes_5BL_F43BDBCB9, Traes_5BL_8E7BB7D361, Traes_5AL_28427865E, Traes_4AL_A36EE3E88, TRAES3BF007300400CFD_g, Traes_4BL_45EA5BAB3, Traes_1BL_DA830A07B, Traes_3B_C3CA8A407, Traes_2DL_1676068FB, Traes_3DL_4D4B4C19D, EPlTAEG00000001620, EPlTAEG00000010152, Traes_2AL_ADF9C57BB, Traes_4BL_A81042412,
Traes_4AL_0F12BF5E1, Traes_4BL_E48C704F1, EPlTAEG00000001946, Traes_5BL_97E563E6B, TRAES3BF008800090CFD_g, Traes_1AL_CF6C67E1B, EPlTAEG00000000780, Traes_2DL_7894656ED, Traes_4BL_7C8EE9E52, Traes_5DL_5E50F5C36, Traes_4BL_F98239B7E, Traes_6BL_B4AC65E2B, Traes_3AS_6DAFB1B7A, Traes_2DL_BA6758162, EPlTAEG00000003189, Traes_2AS_74C2A5D1F, Traes_4BS_F297951A4, Traes_7AL_5C96AEC7F, Traes_7BS_617A6B596, EPlTAEG00000006409, TRAES3BF023000010CFD_g, Traes_5DS_619491C04, Traes_5DL_425B2BDA8, Traes_3DL_687C74C0F, Traes_2AL_9F57CAD4F,
Traes_1AL_AFCB4BBC6, EPlTAEG00000000159, Traes_5DL_935157A12, Traes_5BL_B984B56DC, EPlTAEG00000005302, Traes_1DS_503504E89, EPlTAEG00000005942, Traes_2AL_639D9B804, Traes_2BS_C25579F57, Traes_1AS_F98F74FCD, Traes_3DL_629ED62FA, Traes_5AS_66A2504D7, Traes_5AL_236DA3851, Traes_3DS_10A2AC1A7, Traes_4AS_291714B9C, Traes_5DL_8C0B88AAC, Traes_4DL_84B5AA764, Traes_5DL_96CF2E239, Traes_6DS_A879508C3, EPlTAEG00000004357, Traes_2AL_898D652B9, Traes_1DL_2924CDAC1, Traes_7AL_87BACAD2E, EPlTAEG00000002653, Traes_4AL_520702625,
Traes_5BS_D8D6B7383, Traes_2AS_5F9FFE3E6, Traes_2AS_FAEE27096, Traes_2BS_1ABE92B8A, Traes_4DS_A5BF2203B, EPlTAEG00000001763, TRAES3BF144700080CFD_g, EPlTAEG00000002847, Traes_1BL_6F280C355, Traes_4BS_F7AE49D2E, Traes_4DS_AFE4F1440, EPlTAEG00000007980, Traes_4AL_92BADF254, Traes_7BS_462DD3C32, EPlTAEG00000000094, Traes_2DS_48D29820D, Traes_7DL_96775548A, Traes_2DS_832C9A739, Traes_7DL_77A6A7FBF, Traes_5BL_928131264, Traes_1AL_A37D78764, Traes_7DL_19D2A6A7F, TRAES3BF091400290CFD_g, Traes_2BL_60577DBAE1, EPlTAEG00000005649,
Traes_4AL_7A49D265B, Traes_2DS_B2BE54C63, Traes_5AS_94ACA1538, Traes_1AL_F45F9224C, Traes_1DS_2D5F6035E, Traes_7BS_F5534777D, Traes_4AL_C28552D80, Traes_2BS_C76CDBA39, Traes_7AS_47F33286F, Traes_1BL_D5BD77BE5, Traes_5AL_04BEAE2CB, TRAES3BF092200030CFD_g, Traes_2AL_EE1350B36, Traes_3DS_8F0CA1ACB, Traes_2BL_EC0FF1ACA, Traes_4DS_AD9285C66, Traes_2BL_18C1933AF, Traes_5AS_520702625, Traes_2AS_1F702F68F, Traes_1DL_0EAF17A32, Traes_5DS_73606D85A, Traes_2AL_2C4D43BDD, Traes_5BL_AD0B83DAC, Traes_6BL_3849FD56B, Traes_6DL_17B0784C6,
EPlTAEG00000006804, Traes_7DL_57A298CC2, Traes_2BS_60577DBAE, Traes_2DS_F5534777D, Traes_5BS_5E8A2DA07, Traes_1DL_268ED280A, Traes_7BL_3D3CBC07D, Traes_6AL_79A8397C3, Traes_2AL_30A6C41B0, Traes_1BL_0FDC38712, Traes_6BS_C15136C2F, Traes_2BS_1C316734A, Traes_1AS_7C15EE1DE, Traes_4BL_AF74BC98E, Traes_2AL_449464798, EPlTAEG00000007758, TRAES3BF010200110CFD_g, Traes_6BS_6098E9514, TRAES3BF116200070CFD_g, TRAES3BF039600140CFD_g, Traes_2BS_886B93A5C, TRAES3BF031100020CFD_g, Traes_6DS_4B92712B4, Traes_4AS_3773FB7EF, Traes_7BL_332F41BCA,
Traes_5DS_2A5895789, Traes_1AL_A717981EE, EPlTAEG00000003608, Traes_2DL_BE6923314, Traes_3DS_F6048CD91, Traes_3AL_FE33443AF, Traes_6AL_A88A8576C, EPlTAEG00000004601, EPlTAEG00000004008, Traes_6DL_64573D0A6, Traes_5DL_14CF0CB7B, Traes_6BS_B3F96AB29, Traes_7DL_23E42FB00, Traes_2BL_6097FE67E, Traes_7BS_37AA60A70, TRAES3BF049800190CFD_g, Traes_3AL_F36A7C211, EPlTAEG00000001867, TRAES3BF088900010CFD_g, Traes_5BS_F9D2C42AB, Traes_1DL_391AD5E34, Traes_6AL_E04FE9698, Traes_3DL_C23DFCF8B, Traes_4BS_668A7A78A, Traes_3AS_6F27CBC5A,
Traes_6AL_2C03082B3, Traes_2AL_F23B75BCB, EPlTAEG00000007334, Traes_2BS_CB79BAFB1, Traes_1BL_C393ED4EC, Traes_6DL_275FA4D5F, Traes_3DL_71FAE056C, Traes_3DL_E355EEE1C, Traes_3DL_A0358F8F5, Traes_2DS_8AFC93EF9, Traes_1AL_B4D156915, Traes_2AL_E25E6DC7F1, EPlTAEG00000000592, Traes_3DS_2EA183FC3, TRAES3BF035200010CFD_g, EPlTAEG00000002575, Traes_5DL_56CD9199A, Traes_2BL_F89F00A2C, Traes_3DS_60577DBAE, Traes_2AL_41E5C6AC9, Traes_6AL_3C96C6BAD, Traes_7BL_86BF1D151, Traes_2AL_3525D321A, Traes_5BL_E1E2906CE, Traes_4DS_384510F05,
Traes_5BL_6EA266CF7, Traes_4BL_32B32AE25, EPlTAEG00000003214, Traes_6DL_64EDA85A0, Traes_4DS_7D8A5F90B, Traes_5BL_4A6CF4077, Traes_2AL_761C1E7A3, Traes_2AL_92BE48D82, Traes_1BL_9611CF539, TRAES3BF072600080CFD_g, Traes_4DL_F9992D35E, Traes_6BL_B4072DF11, Traes_7AL_96B58B349, EPlTAEG00000008118, Traes_5BL_EE0F105C0, Traes_1BL_2EAFEE9E0, Traes_5AL_1CCCD089A, Traes_7BS_8123C4DC1, Traes_3DS_3E7C2C4DE, EPlTAEG00000010040, Traes_2AL_CB9144EC01, Traes_5BL_95738546D, TRAES3BF057800060CFD_g, Traes_2DS_CED14CAA6, Traes_3AS_6706B4CCE,
Traes_5AL_FB2F7E8AD, Traes_2DS_F100D8868, Traes_5BL_ACB987E23, Traes_7DS_BC1C0F9B3, TRAES3BF078500370CFD_g, TRAES3BF084700050CFD_g, Traes_4AL_8BA51BBE8, Traes_5DS_D6BA513B4, Traes_1BL_325A2C8C0, Traes_2DL_8D1ED2A38, Traes_5BL_88FA5246A, Traes_3AL_832FDE0B1, Traes_6AS_A0537B100, Traes_6DL_B3D45CAE0, Traes_6AS_CBD8DD047, Traes_6BL_B435296EA, Traes_5AL_F5534777D, Traes_5BL_D656F236F, Traes_4DS_486CF7DF0, Traes_3DL_C0B28B652, Traes_3AS_51CE5A532, EPlTAEG00000001928, EPlTAEG00000000487, Traes_3AS_3E212F2BA, Traes_5AS_E44C1587C,
Traes_5DL_586C9942B, Traes_1BL_987C54D65, Traes_7DL_DE178FDB4, Traes_5AL_CA3BDA28B, Traes_1BL_6E6FAE93F, Traes_7DS_F64FA7C37, TRAES3BF002600070CFD_g, Traes_5AL_60577DBAE, Traes_4DS_9F0BEB849, Traes_7AL_BAE1025EB, Traes_5DL_986D8F6D4, Traes_4AL_7B4E479C9, Traes_5AS_F5534777D, Traes_3DL_598396C96, EPlTAEG00000000427, EPlTAEG00000003516, TRAES3BF151900030CFD_g, EPlTAEG00000004163, Traes_5BL_E8E506F82, Traes_5DL_C9629897C, EPlTAEG00000001538, EPlTAEG00000007233, Traes_4BS_E811DB673, Traes_6DL_384CFD7ED, Traes_4BL_F7D08B460,
Traes_2AL_E59A6FCA8, Traes_3AL_8F194B409, Traes_3DS_C9BBB09E4, Traes_7BS_A2AD63659, TRAES3BF061100050CFD_g, Traes_7AS_BBD75E353, Traes_3AL_9EFDF544B, Traes_3AS_87FD5DDAB, EPlTAEG00000007969, Traes_7BL_DF38319C3, Traes_7AL_59D095833, Traes_6BL_FC29AD8EA, Traes_5BL_7B8B34C59, Traes_6AL_78AE4531C, Traes_6BS_21574D556, Traes_5BL_0BC9BC40D, Traes_3AS_F27BB108C, Traes_6AS_CEA02191C, EPlTAEG00000004820, Traes_5BS_D47AE343D, Traes_5BL_F0D29C797, Traes_7AS_86503531A, Traes_6BS_05CFE1084, Traes_6AL_78D66D6C7, Traes_4BL_09FC713DC,
TRAES3BF114500010CFD_g, Traes_7AS_7D84AE46E, Traes_1DS_2E66D8723, EPlTAEG00000002408, TRAES3BF080500050CFD_g, Traes_2DS_2AB5A68AF, Traes_1AL_73C8CD119, Traes_7DS_7B18D90B9, TRAES3BF024600090CFD_g, EPlTAEG00000010097, TRAES3BF090100030CFD_NCG, Traes_1BL_8900A54F7, Traes_4BL_6199EF553, Traes_6DS_43902276F, Traes_5AL_D0B62864F, Traes_1AL_ABB49D675, Traes_4BL_1A996E4B5, Traes_2AL_AB7879087, Traes_5AS_D8DA980DA, Traes_4BS_500933268, TRAES3BF009400010CFD_g, Traes_2BS_371B578C9, Traes_4AS_59897BBAB, Traes_6DL_A3DCB5C33, EPlTAEG00000001839,
EPlTAEG00000008550, Traes_7DL_7803A2E53, Traes_2AL_71A3E431D, Traes_2DS_A507D9C25, Traes_6DS_C1B7F14A41, Traes_7AS_E9BD9FD94, Traes_5AL_32C87EDAF, Traes_3DL_ED3F70A98, Traes_4BL_9A62A7381, Traes_1DS_60577DBAE, EPlTAEG00000002058, TRAES3BF014700040CFD_g, Traes_1BL_A91BF4253, Traes_5BL_03B6E01B0, Traes_5BL_2A5FEB59F1, Traes_7DS_0B0A211A9, Traes_2AL_8DB7678BC, Traes_2AS_9729791C8, EPlTAEG00000009361, EPlTAEG00000002400, Traes_7BL_67132C821, Traes_6DS_EC682031E, EPlTAEG00000000153, Traes_1BS_C3DA7800E, EPlTAEG00000000961,
EPlTAEG00000001750, Traes_4DS_374DADA2A, Traes_7DS_5EDB9AA5F, Traes_4DL_5612CF456, Traes_2DS_D8ACD8F64, Traes_3AL_ED221E42D, Traes_2AL_40B3F30C9, Traes_2AS_455BD2CA1, Traes_7BS_93A86D7A11, Traes_6BL_64BC7B7B3, Traes_6DL_0CA95BBB9, Traes_6AS_8DB7678BC, Traes_5DS_1DD805DCE, TRAES3BF052500020CFD_ncg, Traes_6AL_9B90880D5, Traes_6DS_D5C607D6F, Traes_4BS_D8C3960FE, EPlTAEG00000009663, Traes_2DS_11548C08B, Traes_1DL_7F4438BF5, Traes_6AS_F0788D2C5, Traes_1DS_04B2A3FBB, Traes_2AL_E5616F78B, TRAES3BF110900020CFD_g, TRAES3BF270500100CFD_g,
TRAES3BF012700010CFD_g, Traes_7AS_76E1DE4DB, Traes_3AL_520702625, Traes_4AL_46280BD97, EPlTAEG00000006003, Traes_5DL_4BFF572D5, Traes_1DL_E678FC346, Traes_2AL_60577DBAE, Traes_6BS_A7336AF2E, Traes_7BL_60577DBAE, Traes_7DL_EBDA47FAD, Traes_7BS_60577DBAE, Traes_4DL_A2012EA68, Traes_2BS_C2509C703, Traes_4AL_60577DBAE, Traes_2AL_F4644179C, Traes_5DL_D8B9CEDE8, Traes_7BS_0B82BFBBB, Traes_6DL_8557FAE35, Traes_2AL_590A9CD7A, Traes_1AS_1751C4BBF, EPlTAEG00000008413, Traes_2DS_78A6DB299, Traes_4BL_8D52C046B, Traes_1DL_99F7F5129,
TRAES3BF008800040CFD_g, Traes_7AS_0EE9940971, Traes_5BL_A329A4339, Traes_1AL_9097027B6, Traes_3DL_CCA15354D, Traes_3B_911D2C136, Traes_6AS_24C6E88D9, Traes_5DL_A8BAD0EE1, Traes_4DL_9DB76B434, Traes_2BS_F604477E4, Traes_7DL_F1BF028AB, EPlTAEG00000009494, Traes_4AL_C2A08A56A, Traes_5AL_FAF49FE8C, TRAES3BF032000090CFD_g, Traes_2DL_D8AD25F43, EPlTAEG00000007751, Traes_2DL_41529F1CF, Traes_7DL_60577DBAE, Traes_3DS_15FC87938, Traes_5BS_59FF95A89, Traes_6BL_5ED9D6DEF, Traes_3DL_0DABCB66E, Traes_2BL_E053477A4, Traes_3AL_967A62E24,
Traes_4AS_CFFD00B86, EPlTAEG00000005107, Traes_6AS_47F4AF32D, Traes_5BL_48682C862, TRAES3BF002600110CFD_g, Traes_7BL_3FD99B75C, Traes_5DL_E01F0780C, Traes_4DS_0A2851AA7, Traes_4AS_2D0E39C48, TRAES3BF032000010CFD_g, Traes_1AL_F4704A30A, TRAES3BF278500020CFD_g, Traes_7DS_1C2DF2E84, Traes_1DS_512336834, Traes_4AL_9B60B9843, Traes_5BS_2DCF599D7, Traes_2DS_796480AB4, Traes_6AL_60AFB444B, Traes_1DL_3619D1875, Traes_4AL_A761782A1, Traes_2AS_5C7DAFECA, Traes_1AL_CF4148F55, Traes_3B_B7D3B69FD, Traes_2BL_31BA4BD04, Traes_6DL_311F47955,
Traes_2BL_ECCE1D4A8, Traes_6AL_0B4D77B49, Traes_1AL_A70A41E49, Traes_2DL_25A725EB9, Traes_7BS_F0649F9071, TRAES3BF013700060CFD_g, Traes_1BS_CB3076CB7, Traes_5BL_57816A701, Traes_1BS_BF71914E7, Traes_5BL_3212A5875, EPlTAEG00000007176, Traes_7DS_AFD45A1BD, Traes_4BL_6260FBCD6, EPlTAEG00000010100, Traes_5BS_FB4778751, Traes_3AL_7BD02D57A, Traes_3DS_8A670B311, Traes_3DL_CA803F9CA, EPlTAEG00000005212, Traes_2BS_A2A09047F, Traes_5BL_917DF323B, EPlTAEG00000005452, Traes_7DS_755C5DE62, Traes_2DS_D9F69F5D3, EPlTAEG00000006876,
Traes_2AS_FAB03580F, Traes_4DS_F5534777D, Traes_4AL_21AB7827C, Traes_5BL_120687B56, EPlTAEG00000002601, EPlTAEG00000004145, EPlTAEG00000006092, Traes_5BL_16CB968FB, Traes_5DL_DEAD02939, Traes_1BL_2F81128A3, Traes_5BL_A5F7D3709, TRAES3BF025800030CFD_g, Traes_3DL_D6277566A, Traes_2BS_938EEC14D, Traes_1DL_5D1EBA99F, Traes_2BS_243C10F1A, TRAES3BF064500040CFD_g, EPlTAEG00000009429, Traes_7DS_E56741EE5, Traes_4DS_DA17BB95C, Traes_1BS_F5534777D, TRAES3BF075200070CFD_g, Traes_2BL_C2E7D2B9D, Traes_2DL_6211E5495, Traes_5BL_32AEFC86D,
Traes_2BL_0C41F5FAB, Traes_1DS_8DB7678BC, Traes_2BL_CB34AACE4, EPlTAEG00000009719, TRAES3BF092000120CFD_g, Traes_2BS_E7B6E117A, Traes_7AL_60577DBAE, Traes_3DL_5B84D3373, Traes_2BL_2BD84B85F, Traes_2DS_A5C644B71, Traes_2BS_7F104162B, Traes_4BL_D9458F705, Traes_1AL_AC2AC18A0, Traes_1DS_D46002062, Traes_2BL_00D1D41C7, Traes_6DS_B2748EB95, Traes_2BL_7BFBA8CBF, Traes_7BL_D68369B0F, Traes_2DS_B9D014DE1, Traes_4BL_A7A3F8512, Traes_2AS_95B272DDE, TRAES3BF090100040CFD_NCG, Traes_1AL_ED85909BE, TRAES3BF089700020CFD_g, Traes_1AS_E77FF40DB,
Traes_6AS_60577DBAE, Traes_7DS_FCF7C2D8B, Traes_1AL_B3C4E79BC, Traes_1BL_A7523182D, EPlTAEG00000004854, Traes_7DS_60577DBAE, Traes_4AL_972343835, Traes_1AL_A11AD1B0D, EPlTAEG00000002680, Traes_5DL_BAEE91C49, Traes_4BS_B58193247, Traes_4AS_8A5A525A5, EPlTAEG00000004977, Traes_4AS_AC5F94816, Traes_4BS_F5042D336, Traes_6AL_D66CC5DD3, Traes_3DL_6324D70F2, Traes_1DL_B9623C6E3, Traes_7AS_F53E1EB26, Traes_7AS_F488EB320, Traes_5AL_8F1BDED97, Traes_6DL_BA6F2BE81, TRAES3BF110100070CFD_g, Traes_1DL_32721686A, Traes_5DS_6A465CAC0,
Traes_5BS_5775CC444, Traes_4BL_0E455CCE8, Traes_7BL_6AF703F621, Traes_1DS_8A0836BFF, Traes_4AL_F6A292ACF, TRAES3BF024700120CFD_g, Traes_4DL_B1F10AE15, Traes_4AL_95F31D023, Traes_1DS_0595474EB, Traes_4DL_8583B5942, Traes_2AS_DACE53B24, Traes_4BL_F5534777D, Traes_4DL_140E30C0C, Traes_3DL_69D6914C4, Traes_4DL_5000CFFE3, Traes_4DL_C7741C638, Traes_1AL_10C806632, EPlTAEG00000005424, Traes_2DS_F48F4CA0F, Traes_2DL_55A36AA24, Traes_7AS_F1E42E424, Traes_7DS_6A6FF5024, Traes_5DS_4F484BF12, Traes_6DL_5D3264953, EPlTAEG00000003396,
Traes_6BL_C041F6565, Traes_4BS_A05D3DC53, Traes_6DL_6DC75B590, Traes_1BL_C0641E11A, EPlTAEG00000005233, Traes_1DL_60577DBAE, Traes_5DL_FF663029A, Traes_5BL_BBFA6D506, EPlTAEG00000007358, Traes_2AL_33E0030A1, Traes_4BL_AAB16ED8A, Traes_2BL_82AA2A424, EPlTAEG00000007827, EPlTAEG00000006722, EPlTAEG00000009603, EPlTAEG00000004298, Traes_5DL_520702625, Traes_1AL_49393CDA7, Traes_4BS_E6A1E95AC, Traes_4AL_350509CB4, Traes_2AS_5EE83A4B2, Traes_5BL_B7B2233AA, EPlTAEG00000004517, Traes_5BS_9B355628D, Traes_3DL_CA0D43F04,
Traes_7DL_61CD835C4, Traes_4BL_39E80EB81, Traes_6DL_A16ADEA1E, EPlTAEG00000002650, Traes_3DS_8291C2F30, Traes_7DS_02539EB3B, EPlTAEG00000008605, Traes_4BL_C509F7002, Traes_6DS_C9D43F477, Traes_4BL_CC8E15D8A, Traes_4AS_CC68B38F51, EPlTAEG00000008500, Traes_2AL_CD70832D3, EPlTAEG00000005504, Traes_1AS_ECE644985, Traes_3DS_18A009EE7, Traes_3B_60577DBAE, Traes_4AL_8ECAE34E1, Traes_6BS_0FA160F34, Traes_7AL_C0D018B9D, Traes_4DS_A0B032FFF, Traes_6DL_A9902BA1E, EPlTAEG00000003326, Traes_4BS_34E44A827, Traes_2BS_078D29973,
Traes_1BL_1DFC68959, Traes_4AL_28E188BF9, Traes_1BL_A98B89218, Traes_1DL_81D66DA6D, Traes_3AL_83973A986, Traes_1DS_88F31E77D, Traes_3DS_1A8DD29C0, Traes_2AS_17046D640, Traes_5BL_0E63A2987, Traes_1AS_43907074D, Traes_2DL_B8EA5B0C6, Traes_4AL_050C73D06, Traes_4DS_C68E39A7E, EPlTAEG00000003912, Traes_2DS_CF71FEFEC, Traes_4BL_C412880AE, Traes_7DL_D459A4DE81, Traes_2DS_46C9F8F5F, EPlTAEG00000008008, Traes_2AS_78F269789, Traes_5BS_8351EFCCA, EPlTAEG00000003281, Traes_3AS_48A21EBCE, Traes_4BS_5F9A1C103, Traes_2AS_F5534777D1,
Traes_7DL_3EEE3944F, Traes_5BS_520702625, Traes_6AS_E26EEB6FB, Traes_7AS_18CC870A7, Traes_2AL_7D153BBBC, Traes_7DS_6E4F20C59, Traes_3DS_E2C6121FE, Traes_5AL_3D428847B, Traes_2DS_070B0664F, Traes_3DL_FADFAB015, EPlTAEG00000005446, Traes_5DS_6674D49C0, Traes_2BL_FB2313D91, Traes_4BL_AA1E9E3CF, Traes_4BS_3EC632081, Traes_4AL_6B540C95C, Traes_4DL_8366E4C88, Traes_5BL_6DE7545E8, Traes_6DS_CD2A1839B, EPlTAEG00000005204, Traes_1AS_DD43CEBFC, Traes_2DL_29D81C76B, Traes_5BL_46DAD7F2E, Traes_3AS_4206C80D7, Traes_7DL_3E33C1525,
Traes_5BL_59E02504D, Traes_4AL_B6D1BAF0D, Traes_6AL_920563984, Traes_4DL_C424EC0B1, Traes_4DL_F0BE36C9D, Traes_4BL_1A59E90E2, Traes_2AL_0113F3335, Traes_1AS_940FE1A96, Traes_5BL_7CCF44DFE, Traes_1AL_BF84D919F, Traes_4AL_90B80CAC5, TRAES3BF097400010CFD_ncg, Traes_4DL_367544A3B, TRAES3BF168100010CFD_g, Traes_6BS_678D90F4F, EPlTAEG00000006842, Traes_6AL_C69C4B612, EPlTAEG00000004631, Traes_1AL_99894054C, Traes_3B_189FA2C94, Traes_6DL_90CA61E04, Traes_5BL_A3C5D7C90, Traes_6BL_DB59E0A43, Traes_5BL_305405311, Traes_2BL_ED5201CCA,
EPlTAEG00000008414, Traes_2BL_92B5311B5, Traes_5AS_33A8004A5, TRAES3BF110900010CFD_g, Traes_4BS_4682CEE15, Traes_5DL_DDE600F0B, Traes_2DS_6973E2FF5, Traes_7DL_7D4AD2BC2, Traes_3DL_CB7760E7B, Traes_4AS_2F8511C12, EPlTAEG00000000404, Traes_3AL_C384925BF, Traes_2AL_680CCAFFF, Traes_2DL_C4085D401, Traes_3AL_14F4067BA, Traes_4AL_2D9B1EECC, Traes_3AL_72881D8A9, TRAES3BF043600030CFD_g, Traes_3AS_CDFA42198, Traes_7AL_2A96412C6, Traes_2BL_6D568EAF1, Traes_6AS_B585573E3, Traes_6AS_F7C50B3FF, Traes_4BL_99D352D60, Traes_6BS_28B1B89B5
